# Carbohydrate metabolism > starch metabolism > granule initiation > initiation factor (MRC/PII1)

Organism: Eragrostis curvula
Source: MapMan bin assignment (PLAZA 5.0)

Genes assigned to this bin (2):
- EJB05_52534
- EJB05_54529

Identifier: 3.2.1.3
Parent bin: Carbohydrate metabolism > starch metabolism > granule initiation
